MapMan bin: Protein biosynthesis > ribosome biogenesis > rRNA biosynthesis > post-transcriptional rRNA modification > pseudouridylation > rRNA pseudouridine synthase (RsuA)
Species: Lolium perenne
Database: MapMan bin assignment (PLAZA 5.0)
Identifier: 17.1.1.2.2.2
Parent bin: Protein biosynthesis > ribosome biogenesis > rRNA biosynthesis > post-transcriptional rRNA modification > pseudouridylation

Genes assigned to this bin (1):
- V3.Lp_chr4_0G26184
